EMBL GEMs Halolactibacillus miurensis DSM 17074: Membrane Metabolism
Organism: Halolactibacillus miurensis DSM 17074
9 reactions.
The model file names no subsystems; reactions are grouped by the subsystem or pathway that their identifiers have in BiGG, VMH, KEGG or MetaCyc, so a group may be only a fragment of its pathway.

1. FASm220
   3 H+ + (S)-Methylmalonyl-CoA + 2 NADPH + Arachidic acid => CO2 + CoA + H2O + 2 NADP+ + Methyl behenic acid  (cytosol)

2. FASm240
   3 H+ + (S)-Methylmalonyl-CoA + 2 NADPH + Methyl behenic acid => CO2 + CoA + H2O + 2 NADP+ + Dimethyl lignoceric acid  (cytosol)

3. FASm260
   3 H+ + (S)-Methylmalonyl-CoA + 2 NADPH + Dimethyl lignoceric acid => CO2 + CoA + H2O + 2 NADP+ + Tri-methyl hexacosanoate  (cytosol)

4. FASm280
   3 H+ + (S)-Methylmalonyl-CoA + 2 NADPH + Tri-methyl hexacosanoate => CO2 + CoA + H2O + 2 NADP+ + Tetra-methyl octacosanoate  (cytosol)

5. PDIMAS
   2 H+ + 2 Tetra-methyl octacosanoate + Phthiocerol A => 2 H2O + Phthiocerol dimycocerosate A (Mtb)  (cytosol)

6. PREPTHS
   14 H+ + 2 Malonyl-CoA + 2 (S)-Methylmalonyl-CoA + 10 NADPH + Eicosanoyl-ACP (n-C20:0) => 2 CO2 + 4 CoA + 5 H2O + 10 NADP+ + Phthiocerol precursor bound ACP  (cytosol)

7. PREPHACPH
   H2O + Phthiocerol precursor bound ACP => Acyl carrier protein + H+ + Phthiocerol precursor  (cytosol)

8. PHTHDLS
   H+ + Phthiocerol precursor => CO2 + Phthiodolone  (cytosol)

9. PHTHS
   S-Adenosyl-L-methionine + NADPH + Phthiodolone => S-Adenosyl-L-homocysteine + NADP+ + Phthiocerol A  (cytosol)